Corynebacterium pseudotuberculosis E19
======================================

Carbohydrate-active enzymes of this genome, by CAZy family (locus or protein name [GenBank protein]).
Taxonomy ID: 1719
Lineage: cellular organisms; Bacteria; Bacillati; Actinomycetota; Actinomycetes; Mycobacteriales; Corynebacteriaceae; Corynebacterium
Glycoside Hydrolases (GH) in 18 proteins; GlycosylTransferases (GT) in 24 proteins; Carbohydrate Esterases (CE) in 5 proteins; Carbohydrate-Binding Modules (CBM) in 3 proteins

GH3 (1): CpE19_1943 (NagA) [AKS14279.1]
GH13 (2): CpE19_0863 (GlgE) [AKS13202.1]; CpE19_0057 (MalL) [AKS12401.1]
GH15 (1): CpE19_2041 (fragment) [AKS14375.1]
GH18 (1): CpE19_1904 [AKS14240.1]
GH25 (1): CpE19_0080 [AKS12424.1]
GH32 (1): CpE19_0792 (ScrB) [AKS13132.1]
GH33 (1): CpE19_0406 (NanH) [AKS12747.1]
GH76 (1): CpE19_1872 [AKS14208.1]
GH77 (1): CpE19_1522 (MalQ) [AKS13860.1]
GH183 (1): CpE19_0207 [AKS12550.1]
GHnc (4): CpE19_0685 (RpfB) [AKS13025.1]; CpE19_0718 (LpqU) [AKS13058.1]; CpE19_0600 (RpfA) [AKS12940.1]; CpE19_0619 [AKS12959.1]
GT2 (4): CpE19_0124 (Glft1A) [AKS12467.1]; CpE19_0515 (WbbL) [AKS12856.1]; CpE19_1972 (Glft1B) [AKS14308.1]; CpE19_1022 (Ppm1) [AKS13360.1]
GT4 (5): CpE19_0306 [AKS12648.1]; CpE19_0264 (MshA) [AKS12607.1]; CpE19_0794 (GlgA) [AKS13134.1]; CpE19_1187 (PimA) [AKS13525.1]; CpE19_1419 (PimB) [AKS13757.1]
GT20 (1): CpE19_1765 (OtsA) [AKS14103.1]
GT28 (1): CpE19_1395 (MurG) [AKS13733.1]
GT35 (1): CpE19_1345 (GlgP) [AKS13683.1]
GT39 (1): CpE19_0678 [AKS13018.1]
GT51 (2): CpE19_2048 (Pbp1A) [AKS14382.1]; CpE19_0210 (Pbpb1) [AKS12553.1]
GT53 (1): CpE19_0115 (EmbC) [AKS12458.1]
GT81 (1): CpE19_0788 [AKS13128.1]
GT85 (1): CpE19_0116 (AftA) [AKS12459.1]
GT87 (3): CpE19_2014 [AKS14349.1]; CpE19_1830 [AKS14167.1]; CpE19_1966 [AKS14302.1]
GT89 (1): CpE19_1968 [AKS14304.1]
GT119 (2): CpE19_1396 (Ftsw1) [AKS13734.1]; CpE19_0043 (FtsW) [AKS12387.1]
CE1 (2): CpE19_1967 (CmtB) [AKS14303.1]; CpE19_1965 (CmtC) [AKS14301.1]
CE9 (1): CpE19_2069 (Naga1) [AKS14403.1]
CE14 (2): CpE19_0775 (MshB) [AKS13115.1]; CpE19_0728 (McA) [AKS13068.1]
CBM48+GH13 (3): CpE19_1366 (GlgX) [AKS13704.1]; CpE19_0862 (GlgB) [AKS13201.1]; CpE19_0709 (PulA) [AKS13049.1]